ecModel_batch_improved (Yeast-Species-GEMs, ec_Kluyveromyces_marxianus_GEM): Glycerophospholipid metabolism (part 7 of 8)
Organism: Kluyveromyces marxianus
895 reactions and 35 genes.

685. MLCL (1-16:0, 2-16:1, 4-16:1):PC (1-18:0, 2-16:1) acyltransferase, mitochondrial membrane (reversible), EC 2.3.1.23
   cardiolipin (1-16:0, 2-16:1, 3-16:1, 4-16:1) + 1-acylglycerophosphocholine (18:0) → monolysocardiolipin (1-16:0, 2-16:1, 4-16:1) + phosphatidylcholine (1-18:0, 2-16:1)  (mitochondrial membrane)
   Genes: W0TJ01_KLUMD

686. MLCL (1-16:0, 2-16:1, 4-16:1):PC (1-18:1, 2-16:1) acyltransferase, mitochondrial membrane, EC 2.3.1.23
   monolysocardiolipin (1-16:0, 2-16:1, 4-16:1) + phosphatidylcholine (1-18:1, 2-16:1) → cardiolipin (1-16:0, 2-16:1, 3-16:1, 4-16:1) + 1-acylglycerophosphocholine (18:1)  (mitochondrial membrane)
   Genes: W0TJ01_KLUMD

687. MLCL (1-16:0, 2-16:1, 4-16:1):PC (1-18:1, 2-16:1) acyltransferase, mitochondrial membrane (reversible), EC 2.3.1.23
   cardiolipin (1-16:0, 2-16:1, 3-16:1, 4-16:1) + 1-acylglycerophosphocholine (18:1) → monolysocardiolipin (1-16:0, 2-16:1, 4-16:1) + phosphatidylcholine (1-18:1, 2-16:1)  (mitochondrial membrane)
   Genes: W0TJ01_KLUMD

688. MLCL (1-16:0, 2-16:1, 4-16:1):PC (1-16:0, 2-18:1) acyltransferase, mitochondrial membrane, EC 2.3.1.23
   monolysocardiolipin (1-16:0, 2-16:1, 4-16:1) + phosphatidylcholine (1-16:0, 2-18:1) → cardiolipin (1-16:0, 2-16:1, 3-18:1, 4-16:1) + 1-acylglycerophosphocholine (16:0)  (mitochondrial membrane)
   Genes: W0TJ01_KLUMD

689. MLCL (1-16:0, 2-16:1, 4-16:1):PC (1-16:1, 2-18:1) acyltransferase, mitochondrial membrane (reversible), EC 2.3.1.23
   cardiolipin (1-16:0, 2-16:1, 3-18:1, 4-16:1) + 1-acylglycerophosphocholine (16:1) → monolysocardiolipin (1-16:0, 2-16:1, 4-16:1) + phosphatidylcholine (1-16:1, 2-18:1)  (mitochondrial membrane)
   Genes: W0TJ01_KLUMD

690. MLCL (1-16:0, 2-16:1, 4-16:1):PC (1-16:1, 2-18:1) acyltransferase, mitochondrial membrane, EC 2.3.1.23
   monolysocardiolipin (1-16:0, 2-16:1, 4-16:1) + phosphatidylcholine (1-16:1, 2-18:1) → cardiolipin (1-16:0, 2-16:1, 3-18:1, 4-16:1) + 1-acylglycerophosphocholine (16:1)  (mitochondrial membrane)
   Genes: W0TJ01_KLUMD

691. MLCL (1-16:0, 2-16:1, 4-16:1):PC (1-18:0, 2-18:1) acyltransferase, mitochondrial membrane (reversible), EC 2.3.1.23
   cardiolipin (1-16:0, 2-16:1, 3-18:1, 4-16:1) + 1-acylglycerophosphocholine (18:0) → monolysocardiolipin (1-16:0, 2-16:1, 4-16:1) + phosphatidylcholine (1-18:0, 2-18:1)  (mitochondrial membrane)
   Genes: W0TJ01_KLUMD

692. MLCL (1-16:0, 2-16:1, 4-16:1):PC (1-18:1, 2-18:1) acyltransferase, mitochondrial membrane, EC 2.3.1.23
   monolysocardiolipin (1-16:0, 2-16:1, 4-16:1) + phosphatidylcholine (1-18:1, 2-18:1) → cardiolipin (1-16:0, 2-16:1, 3-18:1, 4-16:1) + 1-acylglycerophosphocholine (18:1)  (mitochondrial membrane)
   Genes: W0TJ01_KLUMD

693. MLCL (1-16:0, 2-16:1, 4-16:1):PC (1-18:1, 2-18:1) acyltransferase, mitochondrial membrane (reversible), EC 2.3.1.23
   cardiolipin (1-16:0, 2-16:1, 3-18:1, 4-16:1) + 1-acylglycerophosphocholine (18:1) → monolysocardiolipin (1-16:0, 2-16:1, 4-16:1) + phosphatidylcholine (1-18:1, 2-18:1)  (mitochondrial membrane)
   Genes: W0TJ01_KLUMD

694. MLCL (2-18:1, 3-16:0, 4-18:1):PC (1-18:1, 2-18:1) acyltransferase, mitochondrial membrane, EC 2.3.1.23
   monolysocardiolipin (2-18:1, 3-16:0, 4-18:1) + phosphatidylcholine (1-18:1, 2-18:1) → 1-acylglycerophosphocholine (18:1) + cardiolipin (1-18:1, 2-18:1, 3-16:0, 4-18:1)  (mitochondrial membrane)
   Genes: W0TJ01_KLUMD

695. MLCL (2-18:1, 3-18:1, 4-16:1):PC (1-18:1, 2-18:1) acyltransferase, mitochondrial membrane (reversible), EC 2.3.1.23
   1-acylglycerophosphocholine (18:1) + cardiolipin (1-18:1, 2-18:1, 3-18:1, 4-16:1) → monolysocardiolipin (2-18:1, 3-18:1, 4-16:1) + phosphatidylcholine (1-18:1, 2-18:1)  (mitochondrial membrane)
   Genes: W0TJ01_KLUMD

696. MLCL (2-18:1, 3-16:1, 4-18:1):PC (1-18:1, 2-18:1) acyltransferase, mitochondrial membrane, EC 2.3.1.23
   monolysocardiolipin (2-18:1, 3-16:1, 4-18:1) + phosphatidylcholine (1-18:1, 2-18:1) → 1-acylglycerophosphocholine (18:1) + cardiolipin (1-18:1, 2-18:1, 3-16:1, 4-18:1)  (mitochondrial membrane)
   Genes: W0TJ01_KLUMD

697. MLCL (2-18:1, 3-16:0, 4-18:1):PC (1-18:1, 2-18:1) acyltransferase, mitochondrial membrane (reversible), EC 2.3.1.23
   1-acylglycerophosphocholine (18:1) + cardiolipin (1-18:1, 2-18:1, 3-16:0, 4-18:1) → monolysocardiolipin (2-18:1, 3-16:0, 4-18:1) + phosphatidylcholine (1-18:1, 2-18:1)  (mitochondrial membrane)
   Genes: W0TJ01_KLUMD

698. MLCL (1-16:0, 2-16:1, 4-18:1):PC (1-18:1, 2-18:1) acyltransferase, mitochondrial membrane, EC 2.3.1.23
   monolysocardiolipin (1-16:0, 2-16:1, 4-18:1) + phosphatidylcholine (1-18:1, 2-18:1) → 1-acylglycerophosphocholine (18:1) + cardiolipin (1-16:0, 2-16:1, 3-18:1, 4-18:1)  (mitochondrial membrane)
   Genes: W0TJ01_KLUMD

699. MLCL (2-18:1, 3-16:1, 4-18:1):PC (1-18:1, 2-18:1) acyltransferase, mitochondrial membrane (reversible), EC 2.3.1.23
   1-acylglycerophosphocholine (18:1) + cardiolipin (1-18:1, 2-18:1, 3-16:1, 4-18:1) → monolysocardiolipin (2-18:1, 3-16:1, 4-18:1) + phosphatidylcholine (1-18:1, 2-18:1)  (mitochondrial membrane)
   Genes: W0TJ01_KLUMD

700. MLCL (2-18:1, 3-16:1, 4-18:1):PC (1-16:0, 2-18:1) acyltransferase, mitochondrial membrane, EC 2.3.1.23
   monolysocardiolipin (2-18:1, 3-16:1, 4-18:1) + phosphatidylcholine (1-16:0, 2-18:1) → 1-acylglycerophosphocholine (16:0) + cardiolipin (1-18:1, 2-18:1, 3-16:1, 4-18:1)  (mitochondrial membrane)
   Genes: W0TJ01_KLUMD

701. MLCL (2-18:1, 3-16:1, 4-18:1):PC (1-16:0, 2-18:1) acyltransferase, mitochondrial membrane (reversible), EC 2.3.1.23
   1-acylglycerophosphocholine (16:0) + cardiolipin (1-18:1, 2-18:1, 3-16:1, 4-18:1) → monolysocardiolipin (2-18:1, 3-16:1, 4-18:1) + phosphatidylcholine (1-16:0, 2-18:1)  (mitochondrial membrane)
   Genes: W0TJ01_KLUMD

702. MLCL (2-18:1, 3-16:1, 4-18:1):PC (1-16:1, 2-18:1) acyltransferase, mitochondrial membrane, EC 2.3.1.23
   monolysocardiolipin (2-18:1, 3-16:1, 4-18:1) + phosphatidylcholine (1-16:1, 2-18:1) → 1-acylglycerophosphocholine (16:1) + cardiolipin (1-18:1, 2-18:1, 3-16:1, 4-18:1)  (mitochondrial membrane)
   Genes: W0TJ01_KLUMD

703. MLCL (2-18:1, 3-16:1, 4-18:1):PC (1-16:1, 2-18:1) acyltransferase, mitochondrial membrane (reversible), EC 2.3.1.23
   1-acylglycerophosphocholine (16:1) + cardiolipin (1-18:1, 2-18:1, 3-16:1, 4-18:1) → monolysocardiolipin (2-18:1, 3-16:1, 4-18:1) + phosphatidylcholine (1-16:1, 2-18:1)  (mitochondrial membrane)
   Genes: W0TJ01_KLUMD

704. MLCL (1-16:0, 2-16:1, 4-18:1):PC (1-16:1, 2-18:1) acyltransferase, mitochondrial membrane, EC 2.3.1.23
   monolysocardiolipin (1-16:0, 2-16:1, 4-18:1) + phosphatidylcholine (1-16:1, 2-18:1) → 1-acylglycerophosphocholine (16:1) + cardiolipin (1-16:0, 2-16:1, 3-18:1, 4-18:1)  (mitochondrial membrane)
   Genes: W0TJ01_KLUMD

705. MLCL (1-16:0, 2-16:1, 4-18:1):PC (1-16:1, 2-16:1) acyltransferase, mitochondrial membrane (reversible), EC 2.3.1.23
   cardiolipin (1-16:0, 2-16:1, 3-16:1, 4-18:1) + 1-acylglycerophosphocholine (16:1) → monolysocardiolipin (1-16:0, 2-16:1, 4-18:1) + phosphatidylcholine (1-16:1, 2-16:1)  (mitochondrial membrane)
   Genes: W0TJ01_KLUMD

706. MLCL (1-16:0, 2-16:1, 4-18:1):PC (1-16:0, 2-16:1) acyltransferase, mitochondrial membrane, EC 2.3.1.23
   monolysocardiolipin (1-16:0, 2-16:1, 4-18:1) + phosphatidylcholine (1-16:0, 2-16:1) → cardiolipin (1-16:0, 2-16:1, 3-16:1, 4-18:1) + 1-acylglycerophosphocholine (16:0)  (mitochondrial membrane)
   Genes: W0TJ01_KLUMD

707. CL (1-16:0, 2-16:1, 3-16:1, 4-18:1) phospholipase (1-position), mitochondrial membrane, EC 3.5.1.-
   H2O + cardiolipin (1-16:0, 2-16:1, 3-16:1, 4-18:1) → H+ + palmitate + monolysocardiolipin (2-16:1, 3-16:1, 4-18:1)  (mitochondrial membrane)
   Genes: W0TBC3_KLUMD

708. MLCL (1-16:0, 2-16:1, 4-18:1):PC (1-16:0, 2-16:1) acyltransferase, mitochondrial membrane (reversible), EC 2.3.1.23
   cardiolipin (1-16:0, 2-16:1, 3-16:1, 4-18:1) + 1-acylglycerophosphocholine (16:0) → monolysocardiolipin (1-16:0, 2-16:1, 4-18:1) + phosphatidylcholine (1-16:0, 2-16:1)  (mitochondrial membrane)
   Genes: W0TJ01_KLUMD

709. MLCL (1-16:0, 2-16:1, 4-18:1):PC (1-16:1, 2-16:1) acyltransferase, mitochondrial membrane, EC 2.3.1.23
   monolysocardiolipin (1-16:0, 2-16:1, 4-18:1) + phosphatidylcholine (1-16:1, 2-16:1) → cardiolipin (1-16:0, 2-16:1, 3-16:1, 4-18:1) + 1-acylglycerophosphocholine (16:1)  (mitochondrial membrane)
   Genes: W0TJ01_KLUMD

710. MLCL (1-16:0, 2-16:1, 4-18:1):PC (1-18:0, 2-16:1) acyltransferase, mitochondrial membrane (reversible), EC 2.3.1.23
   cardiolipin (1-16:0, 2-16:1, 3-16:1, 4-18:1) + 1-acylglycerophosphocholine (18:0) → monolysocardiolipin (1-16:0, 2-16:1, 4-18:1) + phosphatidylcholine (1-18:0, 2-16:1)  (mitochondrial membrane)
   Genes: W0TJ01_KLUMD

711. MLCL (1-16:0, 2-16:1, 4-18:1):PC (1-18:0, 2-16:1) acyltransferase, mitochondrial membrane, EC 2.3.1.23
   monolysocardiolipin (1-16:0, 2-16:1, 4-18:1) + phosphatidylcholine (1-18:0, 2-16:1) → cardiolipin (1-16:0, 2-16:1, 3-16:1, 4-18:1) + 1-acylglycerophosphocholine (18:0)  (mitochondrial membrane)
   Genes: W0TJ01_KLUMD

712. MLCL (1-16:0, 2-16:1, 4-18:1):PC (1-18:1, 2-16:1) acyltransferase, mitochondrial membrane (reversible), EC 2.3.1.23
   cardiolipin (1-16:0, 2-16:1, 3-16:1, 4-18:1) + 1-acylglycerophosphocholine (18:1) → monolysocardiolipin (1-16:0, 2-16:1, 4-18:1) + phosphatidylcholine (1-18:1, 2-16:1)  (mitochondrial membrane)
   Genes: W0TJ01_KLUMD

713. MLCL (1-16:0, 2-16:1, 4-18:1):PC (1-18:1, 2-16:1) acyltransferase, mitochondrial membrane, EC 2.3.1.23
   monolysocardiolipin (1-16:0, 2-16:1, 4-18:1) + phosphatidylcholine (1-18:1, 2-16:1) → cardiolipin (1-16:0, 2-16:1, 3-16:1, 4-18:1) + 1-acylglycerophosphocholine (18:1)  (mitochondrial membrane)
   Genes: W0TJ01_KLUMD

714. MLCL (1-16:0, 2-16:1, 4-18:1):PC (1-18:1, 2-18:1) acyltransferase, mitochondrial membrane (reversible), EC 2.3.1.23
   1-acylglycerophosphocholine (18:1) + cardiolipin (1-16:0, 2-16:1, 3-18:1, 4-18:1) → monolysocardiolipin (1-16:0, 2-16:1, 4-18:1) + phosphatidylcholine (1-18:1, 2-18:1)  (mitochondrial membrane)
   Genes: W0TJ01_KLUMD

715. MLCL (1-16:0, 2-16:1, 4-18:1):PC (1-16:0, 2-18:1) acyltransferase, mitochondrial membrane, EC 2.3.1.23
   monolysocardiolipin (1-16:0, 2-16:1, 4-18:1) + phosphatidylcholine (1-16:0, 2-18:1) → 1-acylglycerophosphocholine (16:0) + cardiolipin (1-16:0, 2-16:1, 3-18:1, 4-18:1)  (mitochondrial membrane)
   Genes: W0TJ01_KLUMD

716. MLCL (1-16:0, 2-16:1, 4-18:1):PC (1-16:0, 2-18:1) acyltransferase, mitochondrial membrane (reversible), EC 2.3.1.23
   1-acylglycerophosphocholine (16:0) + cardiolipin (1-16:0, 2-16:1, 3-18:1, 4-18:1) → monolysocardiolipin (1-16:0, 2-16:1, 4-18:1) + phosphatidylcholine (1-16:0, 2-18:1)  (mitochondrial membrane)
   Genes: W0TJ01_KLUMD

717. MLCL (1-16:0, 2-16:1, 4-18:1):PC (1-18:0, 2-18:1) acyltransferase, mitochondrial membrane, EC 2.3.1.23
   monolysocardiolipin (1-16:0, 2-16:1, 4-18:1) + phosphatidylcholine (1-18:0, 2-18:1) → 1-acylglycerophosphocholine (18:0) + cardiolipin (1-16:0, 2-16:1, 3-18:1, 4-18:1)  (mitochondrial membrane)
   Genes: W0TJ01_KLUMD

718. MLCL (2-18:1, 3-16:0, 4-18:1):PC (1-18:0, 2-18:1) acyltransferase, mitochondrial membrane (reversible), EC 2.3.1.23
   1-acylglycerophosphocholine (18:0) + cardiolipin (1-18:1, 2-18:1, 3-16:0, 4-18:1) → monolysocardiolipin (2-18:1, 3-16:0, 4-18:1) + phosphatidylcholine (1-18:0, 2-18:1)  (mitochondrial membrane)
   Genes: W0TJ01_KLUMD

719. MLCL (1-16:1, 2-16:1, 4-18:1):PC (1-18:0, 2-18:1) acyltransferase, mitochondrial membrane, EC 2.3.1.23
   monolysocardiolipin (1-16:1, 2-16:1, 4-18:1) + phosphatidylcholine (1-18:0, 2-18:1) → 1-acylglycerophosphocholine (18:0) + cardiolipin (1-16:1, 2-16:1, 3-18:1, 4-18:1)  (mitochondrial membrane)
   Genes: W0TJ01_KLUMD

720. MLCL (2-18:1, 3-16:1, 4-18:1):PC (1-18:0, 2-18:1) acyltransferase, mitochondrial membrane (reversible), EC 2.3.1.23
   1-acylglycerophosphocholine (18:0) + cardiolipin (1-18:1, 2-18:1, 3-16:1, 4-18:1) → monolysocardiolipin (2-18:1, 3-16:1, 4-18:1) + phosphatidylcholine (1-18:0, 2-18:1)  (mitochondrial membrane)
   Genes: W0TJ01_KLUMD

721. MLCL (1-18:0, 2-16:1, 4-16:1):PC (1-18:0, 2-18:1) acyltransferase, mitochondrial membrane, EC 2.3.1.23
   monolysocardiolipin (1-18:0, 2-16:1, 4-16:1) + phosphatidylcholine (1-18:0, 2-18:1) → cardiolipin (1-18:0, 2-16:1, 3-18:1, 4-16:1) + 1-acylglycerophosphocholine (18:0)  (mitochondrial membrane)
   Genes: W0TJ01_KLUMD

722. CL (1-18:0, 2-16:1, 3-18:1, 4-16:1) phospholipase (1-position), mitochondrial membrane, EC 3.5.1.-
   H2O + cardiolipin (1-18:0, 2-16:1, 3-18:1, 4-16:1) → H+ + monolysocardiolipin (2-16:1, 3-18:1, 4-16:1) + stearate  (mitochondrial membrane)
   Genes: W0TBC3_KLUMD

723. MLCL (1-18:0, 2-16:1, 4-16:1):PC (1-16:0, 2-18:1) acyltransferase, mitochondrial membrane (reversible), EC 2.3.1.23
   cardiolipin (1-18:0, 2-16:1, 3-18:1, 4-16:1) + 1-acylglycerophosphocholine (16:0) → monolysocardiolipin (1-18:0, 2-16:1, 4-16:1) + phosphatidylcholine (1-16:0, 2-18:1)  (mitochondrial membrane)
   Genes: W0TJ01_KLUMD

724. MLCL (1-18:0, 2-16:1, 4-16:1):PC (1-16:0, 2-16:1) acyltransferase, mitochondrial membrane, EC 2.3.1.23
   monolysocardiolipin (1-18:0, 2-16:1, 4-16:1) + phosphatidylcholine (1-16:0, 2-16:1) → cardiolipin (1-18:0, 2-16:1, 3-16:1, 4-16:1) + 1-acylglycerophosphocholine (16:0)  (mitochondrial membrane)
   Genes: W0TJ01_KLUMD

725. CL (1-18:0, 2-16:1, 3-16:1, 4-16:1) phospholipase (1-position), mitochondrial membrane, EC 3.5.1.-
   H2O + cardiolipin (1-18:0, 2-16:1, 3-16:1, 4-16:1) → H+ + monolysocardiolipin (2-16:1, 3-16:1, 4-16:1) + stearate  (mitochondrial membrane)
   Genes: W0TBC3_KLUMD

726. MLCL (1-18:0, 2-16:1, 4-16:1):PC (1-16:0, 2-16:1) acyltransferase, mitochondrial membrane (reversible), EC 2.3.1.23
   cardiolipin (1-18:0, 2-16:1, 3-16:1, 4-16:1) + 1-acylglycerophosphocholine (16:0) → monolysocardiolipin (1-18:0, 2-16:1, 4-16:1) + phosphatidylcholine (1-16:0, 2-16:1)  (mitochondrial membrane)
   Genes: W0TJ01_KLUMD

727. MLCL (1-18:0, 2-16:1, 4-16:1):PC (1-16:1, 2-16:1) acyltransferase, mitochondrial membrane, EC 2.3.1.23
   monolysocardiolipin (1-18:0, 2-16:1, 4-16:1) + phosphatidylcholine (1-16:1, 2-16:1) → cardiolipin (1-18:0, 2-16:1, 3-16:1, 4-16:1) + 1-acylglycerophosphocholine (16:1)  (mitochondrial membrane)
   Genes: W0TJ01_KLUMD

728. MLCL (1-18:0, 2-16:1, 4-16:1):PC (1-16:1, 2-16:1) acyltransferase, mitochondrial membrane (reversible), EC 2.3.1.23
   cardiolipin (1-18:0, 2-16:1, 3-16:1, 4-16:1) + 1-acylglycerophosphocholine (16:1) → monolysocardiolipin (1-18:0, 2-16:1, 4-16:1) + phosphatidylcholine (1-16:1, 2-16:1)  (mitochondrial membrane)
   Genes: W0TJ01_KLUMD

729. MLCL (1-18:0, 2-16:1, 4-16:1):PC (1-18:0, 2-16:1) acyltransferase, mitochondrial membrane, EC 2.3.1.23
   monolysocardiolipin (1-18:0, 2-16:1, 4-16:1) + phosphatidylcholine (1-18:0, 2-16:1) → cardiolipin (1-18:0, 2-16:1, 3-16:1, 4-16:1) + 1-acylglycerophosphocholine (18:0)  (mitochondrial membrane)
   Genes: W0TJ01_KLUMD

730. MLCL (1-18:0, 2-16:1, 4-16:1):PC (1-18:0, 2-16:1) acyltransferase, mitochondrial membrane (reversible), EC 2.3.1.23
   cardiolipin (1-18:0, 2-16:1, 3-16:1, 4-16:1) + 1-acylglycerophosphocholine (18:0) → monolysocardiolipin (1-18:0, 2-16:1, 4-16:1) + phosphatidylcholine (1-18:0, 2-16:1)  (mitochondrial membrane)
   Genes: W0TJ01_KLUMD

731. MLCL (1-18:0, 2-16:1, 4-16:1):PC (1-18:1, 2-16:1) acyltransferase, mitochondrial membrane, EC 2.3.1.23
   monolysocardiolipin (1-18:0, 2-16:1, 4-16:1) + phosphatidylcholine (1-18:1, 2-16:1) → cardiolipin (1-18:0, 2-16:1, 3-16:1, 4-16:1) + 1-acylglycerophosphocholine (18:1)  (mitochondrial membrane)
   Genes: W0TJ01_KLUMD

732. MLCL (1-18:0, 2-16:1, 4-16:1):PC (1-18:1, 2-16:1) acyltransferase, mitochondrial membrane (reversible), EC 2.3.1.23
   cardiolipin (1-18:0, 2-16:1, 3-16:1, 4-16:1) + 1-acylglycerophosphocholine (18:1) → monolysocardiolipin (1-18:0, 2-16:1, 4-16:1) + phosphatidylcholine (1-18:1, 2-16:1)  (mitochondrial membrane)
   Genes: W0TJ01_KLUMD

733. MLCL (1-18:0, 2-16:1, 4-16:1):PC (1-16:0, 2-18:1) acyltransferase, mitochondrial membrane, EC 2.3.1.23
   monolysocardiolipin (1-18:0, 2-16:1, 4-16:1) + phosphatidylcholine (1-16:0, 2-18:1) → cardiolipin (1-18:0, 2-16:1, 3-18:1, 4-16:1) + 1-acylglycerophosphocholine (16:0)  (mitochondrial membrane)
   Genes: W0TJ01_KLUMD

734. MLCL (1-18:0, 2-16:1, 4-16:1):PC (1-16:1, 2-18:1) acyltransferase, mitochondrial membrane (reversible), EC 2.3.1.23
   cardiolipin (1-18:0, 2-16:1, 3-18:1, 4-16:1) + 1-acylglycerophosphocholine (16:1) → monolysocardiolipin (1-18:0, 2-16:1, 4-16:1) + phosphatidylcholine (1-16:1, 2-18:1)  (mitochondrial membrane)
   Genes: W0TJ01_KLUMD

735. MLCL (1-18:0, 2-16:1, 4-16:1):PC (1-16:1, 2-18:1) acyltransferase, mitochondrial membrane, EC 2.3.1.23
   monolysocardiolipin (1-18:0, 2-16:1, 4-16:1) + phosphatidylcholine (1-16:1, 2-18:1) → cardiolipin (1-18:0, 2-16:1, 3-18:1, 4-16:1) + 1-acylglycerophosphocholine (16:1)  (mitochondrial membrane)
   Genes: W0TJ01_KLUMD

736. MLCL (1-18:0, 2-16:1, 4-16:1):PC (1-18:0, 2-18:1) acyltransferase, mitochondrial membrane (reversible), EC 2.3.1.23
   cardiolipin (1-18:0, 2-16:1, 3-18:1, 4-16:1) + 1-acylglycerophosphocholine (18:0) → monolysocardiolipin (1-18:0, 2-16:1, 4-16:1) + phosphatidylcholine (1-18:0, 2-18:1)  (mitochondrial membrane)
   Genes: W0TJ01_KLUMD

737. MLCL (1-18:0, 2-16:1, 4-16:1):PC (1-18:1, 2-18:1) acyltransferase, mitochondrial membrane, EC 2.3.1.23
   monolysocardiolipin (1-18:0, 2-16:1, 4-16:1) + phosphatidylcholine (1-18:1, 2-18:1) → cardiolipin (1-18:0, 2-16:1, 3-18:1, 4-16:1) + 1-acylglycerophosphocholine (18:1)  (mitochondrial membrane)
   Genes: W0TJ01_KLUMD

738. MLCL (1-18:0, 2-16:1, 4-16:1):PC (1-18:1, 2-18:1) acyltransferase, mitochondrial membrane (reversible), EC 2.3.1.23
   cardiolipin (1-18:0, 2-16:1, 3-18:1, 4-16:1) + 1-acylglycerophosphocholine (18:1) → monolysocardiolipin (1-18:0, 2-16:1, 4-16:1) + phosphatidylcholine (1-18:1, 2-18:1)  (mitochondrial membrane)
   Genes: W0TJ01_KLUMD

739. MLCL (1-16:1, 2-16:1, 4-18:1):PC (1-18:1, 2-18:1) acyltransferase, mitochondrial membrane, EC 2.3.1.23
   monolysocardiolipin (1-16:1, 2-16:1, 4-18:1) + phosphatidylcholine (1-18:1, 2-18:1) → 1-acylglycerophosphocholine (18:1) + cardiolipin (1-16:1, 2-16:1, 3-18:1, 4-18:1)  (mitochondrial membrane)
   Genes: W0TJ01_KLUMD

740. MLCL (1-16:1, 2-16:1, 4-18:1):PC (1-18:1, 2-18:1) acyltransferase, mitochondrial membrane (reversible), EC 2.3.1.23
   1-acylglycerophosphocholine (18:1) + cardiolipin (1-16:1, 2-16:1, 3-18:1, 4-18:1) → monolysocardiolipin (1-16:1, 2-16:1, 4-18:1) + phosphatidylcholine (1-18:1, 2-18:1)  (mitochondrial membrane)
   Genes: W0TJ01_KLUMD

741. MLCL (1-16:1, 2-16:1, 4-18:1):PC (1-16:1, 2-18:1) acyltransferase, mitochondrial membrane, EC 2.3.1.23
   monolysocardiolipin (1-16:1, 2-16:1, 4-18:1) + phosphatidylcholine (1-16:1, 2-18:1) → 1-acylglycerophosphocholine (16:1) + cardiolipin (1-16:1, 2-16:1, 3-18:1, 4-18:1)  (mitochondrial membrane)
   Genes: W0TJ01_KLUMD

742. MLCL (1-16:0, 2-16:1, 4-18:1):PC (1-16:1, 2-18:1) acyltransferase, mitochondrial membrane (reversible), EC 2.3.1.23
   1-acylglycerophosphocholine (16:1) + cardiolipin (1-16:0, 2-16:1, 3-18:1, 4-18:1) → monolysocardiolipin (1-16:0, 2-16:1, 4-18:1) + phosphatidylcholine (1-16:1, 2-18:1)  (mitochondrial membrane)
   Genes: W0TJ01_KLUMD

743. MLCL (1-18:0, 2-16:1, 4-18:1):PC (1-16:1, 2-18:1) acyltransferase, mitochondrial membrane, EC 2.3.1.23
   monolysocardiolipin (1-18:0, 2-16:1, 4-18:1) + phosphatidylcholine (1-16:1, 2-18:1) → 1-acylglycerophosphocholine (16:1) + cardiolipin (1-18:0, 2-16:1, 3-18:1, 4-18:1)  (mitochondrial membrane)
   Genes: W0TJ01_KLUMD

744. MLCL (1-16:1, 2-16:1, 4-18:1):PC (1-16:1, 2-18:1) acyltransferase, mitochondrial membrane (reversible), EC 2.3.1.23
   1-acylglycerophosphocholine (16:1) + cardiolipin (1-16:1, 2-16:1, 3-18:1, 4-18:1) → monolysocardiolipin (1-16:1, 2-16:1, 4-18:1) + phosphatidylcholine (1-16:1, 2-18:1)  (mitochondrial membrane)
   Genes: W0TJ01_KLUMD

745. MLCL (1-18:1, 2-16:1, 4-18:1):PC (1-16:1, 2-18:1) acyltransferase, mitochondrial membrane, EC 2.3.1.23
   monolysocardiolipin (1-18:1, 2-16:1, 4-18:1) + phosphatidylcholine (1-16:1, 2-18:1) → 1-acylglycerophosphocholine (16:1) + cardiolipin (1-18:1, 2-16:1, 3-18:1, 4-18:1)  (mitochondrial membrane)
   Genes: W0TJ01_KLUMD

746. MLCL (1-18:0, 2-16:1, 4-18:1):PC (1-16:1, 2-16:1) acyltransferase, mitochondrial membrane (reversible), EC 2.3.1.23
   cardiolipin (1-18:0, 2-16:1, 3-16:1, 4-18:1) + 1-acylglycerophosphocholine (16:1) → monolysocardiolipin (1-18:0, 2-16:1, 4-18:1) + phosphatidylcholine (1-16:1, 2-16:1)  (mitochondrial membrane)
   Genes: W0TJ01_KLUMD

747. MLCL (1-18:0, 2-16:1, 4-18:1):PC (1-16:0, 2-16:1) acyltransferase, mitochondrial membrane, EC 2.3.1.23
   monolysocardiolipin (1-18:0, 2-16:1, 4-18:1) + phosphatidylcholine (1-16:0, 2-16:1) → cardiolipin (1-18:0, 2-16:1, 3-16:1, 4-18:1) + 1-acylglycerophosphocholine (16:0)  (mitochondrial membrane)
   Genes: W0TJ01_KLUMD

748. CL (1-18:0, 2-16:1, 3-16:1, 4-18:1) phospholipase (1-position), mitochondrial membrane, EC 3.5.1.-
   H2O + cardiolipin (1-18:0, 2-16:1, 3-16:1, 4-18:1) → H+ + monolysocardiolipin (2-16:1, 3-16:1, 4-18:1) + stearate  (mitochondrial membrane)
   Genes: W0TBC3_KLUMD

749. MLCL (1-18:0, 2-16:1, 4-18:1):PC (1-16:0, 2-16:1) acyltransferase, mitochondrial membrane (reversible), EC 2.3.1.23
   cardiolipin (1-18:0, 2-16:1, 3-16:1, 4-18:1) + 1-acylglycerophosphocholine (16:0) → monolysocardiolipin (1-18:0, 2-16:1, 4-18:1) + phosphatidylcholine (1-16:0, 2-16:1)  (mitochondrial membrane)
   Genes: W0TJ01_KLUMD

750. MLCL (1-18:0, 2-16:1, 4-18:1):PC (1-16:1, 2-16:1) acyltransferase, mitochondrial membrane, EC 2.3.1.23
   monolysocardiolipin (1-18:0, 2-16:1, 4-18:1) + phosphatidylcholine (1-16:1, 2-16:1) → cardiolipin (1-18:0, 2-16:1, 3-16:1, 4-18:1) + 1-acylglycerophosphocholine (16:1)  (mitochondrial membrane)
   Genes: W0TJ01_KLUMD

751. MLCL (1-18:0, 2-16:1, 4-18:1):PC (1-18:0, 2-16:1) acyltransferase, mitochondrial membrane (reversible), EC 2.3.1.23
   cardiolipin (1-18:0, 2-16:1, 3-16:1, 4-18:1) + 1-acylglycerophosphocholine (18:0) → monolysocardiolipin (1-18:0, 2-16:1, 4-18:1) + phosphatidylcholine (1-18:0, 2-16:1)  (mitochondrial membrane)
   Genes: W0TJ01_KLUMD

752. MLCL (1-18:0, 2-16:1, 4-18:1):PC (1-18:0, 2-16:1) acyltransferase, mitochondrial membrane, EC 2.3.1.23
   monolysocardiolipin (1-18:0, 2-16:1, 4-18:1) + phosphatidylcholine (1-18:0, 2-16:1) → cardiolipin (1-18:0, 2-16:1, 3-16:1, 4-18:1) + 1-acylglycerophosphocholine (18:0)  (mitochondrial membrane)
   Genes: W0TJ01_KLUMD

753. MLCL (1-18:0, 2-16:1, 4-18:1):PC (1-18:1, 2-16:1) acyltransferase, mitochondrial membrane (reversible), EC 2.3.1.23
   cardiolipin (1-18:0, 2-16:1, 3-16:1, 4-18:1) + 1-acylglycerophosphocholine (18:1) → monolysocardiolipin (1-18:0, 2-16:1, 4-18:1) + phosphatidylcholine (1-18:1, 2-16:1)  (mitochondrial membrane)
   Genes: W0TJ01_KLUMD

754. MLCL (1-18:0, 2-16:1, 4-18:1):PC (1-18:1, 2-16:1) acyltransferase, mitochondrial membrane, EC 2.3.1.23
   monolysocardiolipin (1-18:0, 2-16:1, 4-18:1) + phosphatidylcholine (1-18:1, 2-16:1) → cardiolipin (1-18:0, 2-16:1, 3-16:1, 4-18:1) + 1-acylglycerophosphocholine (18:1)  (mitochondrial membrane)
   Genes: W0TJ01_KLUMD

755. MLCL (1-18:0, 2-16:1, 4-18:1):PC (1-18:1, 2-18:1) acyltransferase, mitochondrial membrane (reversible), EC 2.3.1.23
   1-acylglycerophosphocholine (18:1) + cardiolipin (1-18:0, 2-16:1, 3-18:1, 4-18:1) → monolysocardiolipin (1-18:0, 2-16:1, 4-18:1) + phosphatidylcholine (1-18:1, 2-18:1)  (mitochondrial membrane)
   Genes: W0TJ01_KLUMD

756. MLCL (1-18:0, 2-16:1, 4-18:1):PC (1-16:0, 2-18:1) acyltransferase, mitochondrial membrane, EC 2.3.1.23
   monolysocardiolipin (1-18:0, 2-16:1, 4-18:1) + phosphatidylcholine (1-16:0, 2-18:1) → 1-acylglycerophosphocholine (16:0) + cardiolipin (1-18:0, 2-16:1, 3-18:1, 4-18:1)  (mitochondrial membrane)
   Genes: W0TJ01_KLUMD

757. MLCL (1-16:1, 2-16:1, 4-18:1):PC (1-16:0, 2-18:1) acyltransferase, mitochondrial membrane (reversible), EC 2.3.1.23
   1-acylglycerophosphocholine (16:0) + cardiolipin (1-16:1, 2-16:1, 3-18:1, 4-18:1) → monolysocardiolipin (1-16:1, 2-16:1, 4-18:1) + phosphatidylcholine (1-16:0, 2-18:1)  (mitochondrial membrane)
   Genes: W0TJ01_KLUMD

758. MLCL (1-16:0, 2-18:1, 4-16:1):PC (1-16:0, 2-18:1) acyltransferase, mitochondrial membrane, EC 2.3.1.23
   monolysocardiolipin (1-16:0, 2-18:1, 4-16:1) + phosphatidylcholine (1-16:0, 2-18:1) → cardiolipin (1-16:0, 2-18:1, 3-18:1, 4-16:1) + 1-acylglycerophosphocholine (16:0)  (mitochondrial membrane)
   Genes: W0TJ01_KLUMD

759. CL (1-16:0, 2-18:1, 3-18:1, 4-16:1) phospholipase (1-position), mitochondrial membrane, EC 3.5.1.-
   H2O + cardiolipin (1-16:0, 2-18:1, 3-18:1, 4-16:1) → H+ + palmitate + monolysocardiolipin (2-18:1, 3-18:1, 4-16:1)  (mitochondrial membrane)
   Genes: W0TBC3_KLUMD

760. MLCL (1-16:0, 2-18:1, 4-16:1):PC (1-16:0, 2-18:1) acyltransferase, mitochondrial membrane (reversible), EC 2.3.1.23
   cardiolipin (1-16:0, 2-18:1, 3-18:1, 4-16:1) + 1-acylglycerophosphocholine (16:0) → monolysocardiolipin (1-16:0, 2-18:1, 4-16:1) + phosphatidylcholine (1-16:0, 2-18:1)  (mitochondrial membrane)
   Genes: W0TJ01_KLUMD

761. MLCL (1-16:0, 2-18:1, 4-16:1):PC (1-16:0, 2-16:1) acyltransferase, mitochondrial membrane, EC 2.3.1.23
   monolysocardiolipin (1-16:0, 2-18:1, 4-16:1) + phosphatidylcholine (1-16:0, 2-16:1) → cardiolipin (1-16:0, 2-18:1, 3-16:1, 4-16:1) + 1-acylglycerophosphocholine (16:0)  (mitochondrial membrane)
   Genes: W0TJ01_KLUMD

762. CL (1-16:0, 2-18:1, 3-16:1, 4-16:1) phospholipase (1-position), mitochondrial membrane, EC 3.5.1.-
   H2O + cardiolipin (1-16:0, 2-18:1, 3-16:1, 4-16:1) → H+ + palmitate + monolysocardiolipin (2-18:1, 3-16:1, 4-16:1)  (mitochondrial membrane)
   Genes: W0TBC3_KLUMD

763. MLCL (1-16:0, 2-18:1, 4-16:1):PC (1-16:0, 2-16:1) acyltransferase, mitochondrial membrane (reversible), EC 2.3.1.23
   cardiolipin (1-16:0, 2-18:1, 3-16:1, 4-16:1) + 1-acylglycerophosphocholine (16:0) → monolysocardiolipin (1-16:0, 2-18:1, 4-16:1) + phosphatidylcholine (1-16:0, 2-16:1)  (mitochondrial membrane)
   Genes: W0TJ01_KLUMD

764. MLCL (1-16:0, 2-18:1, 4-16:1):PC (1-16:1, 2-16:1) acyltransferase, mitochondrial membrane, EC 2.3.1.23
   monolysocardiolipin (1-16:0, 2-18:1, 4-16:1) + phosphatidylcholine (1-16:1, 2-16:1) → cardiolipin (1-16:0, 2-18:1, 3-16:1, 4-16:1) + 1-acylglycerophosphocholine (16:1)  (mitochondrial membrane)
   Genes: W0TJ01_KLUMD

765. MLCL (1-16:0, 2-18:1, 4-16:1):PC (1-16:1, 2-16:1) acyltransferase, mitochondrial membrane (reversible), EC 2.3.1.23
   cardiolipin (1-16:0, 2-18:1, 3-16:1, 4-16:1) + 1-acylglycerophosphocholine (16:1) → monolysocardiolipin (1-16:0, 2-18:1, 4-16:1) + phosphatidylcholine (1-16:1, 2-16:1)  (mitochondrial membrane)
   Genes: W0TJ01_KLUMD

766. MLCL (1-16:0, 2-18:1, 4-16:1):PC (1-18:0, 2-16:1) acyltransferase, mitochondrial membrane, EC 2.3.1.23
   monolysocardiolipin (1-16:0, 2-18:1, 4-16:1) + phosphatidylcholine (1-18:0, 2-16:1) → cardiolipin (1-16:0, 2-18:1, 3-16:1, 4-16:1) + 1-acylglycerophosphocholine (18:0)  (mitochondrial membrane)
   Genes: W0TJ01_KLUMD

767. MLCL (1-16:0, 2-18:1, 4-16:1):PC (1-18:0, 2-16:1) acyltransferase, mitochondrial membrane (reversible), EC 2.3.1.23
   cardiolipin (1-16:0, 2-18:1, 3-16:1, 4-16:1) + 1-acylglycerophosphocholine (18:0) → monolysocardiolipin (1-16:0, 2-18:1, 4-16:1) + phosphatidylcholine (1-18:0, 2-16:1)  (mitochondrial membrane)
   Genes: W0TJ01_KLUMD

768. MLCL (1-16:0, 2-18:1, 4-16:1):PC (1-18:1, 2-16:1) acyltransferase, mitochondrial membrane, EC 2.3.1.23
   monolysocardiolipin (1-16:0, 2-18:1, 4-16:1) + phosphatidylcholine (1-18:1, 2-16:1) → cardiolipin (1-16:0, 2-18:1, 3-16:1, 4-16:1) + 1-acylglycerophosphocholine (18:1)  (mitochondrial membrane)
   Genes: W0TJ01_KLUMD

769. MLCL (1-16:0, 2-18:1, 4-16:1):PC (1-18:1, 2-16:1) acyltransferase, mitochondrial membrane (reversible), EC 2.3.1.23
   cardiolipin (1-16:0, 2-18:1, 3-16:1, 4-16:1) + 1-acylglycerophosphocholine (18:1) → monolysocardiolipin (1-16:0, 2-18:1, 4-16:1) + phosphatidylcholine (1-18:1, 2-16:1)  (mitochondrial membrane)
   Genes: W0TJ01_KLUMD

770. MLCL (1-16:0, 2-18:1, 4-16:1):PC (1-16:1, 2-18:1) acyltransferase, mitochondrial membrane, EC 2.3.1.23
   monolysocardiolipin (1-16:0, 2-18:1, 4-16:1) + phosphatidylcholine (1-16:1, 2-18:1) → cardiolipin (1-16:0, 2-18:1, 3-18:1, 4-16:1) + 1-acylglycerophosphocholine (16:1)  (mitochondrial membrane)
   Genes: W0TJ01_KLUMD

771. MLCL (1-16:0, 2-18:1, 4-16:1):PC (1-16:1, 2-18:1) acyltransferase, mitochondrial membrane (reversible), EC 2.3.1.23
   cardiolipin (1-16:0, 2-18:1, 3-18:1, 4-16:1) + 1-acylglycerophosphocholine (16:1) → monolysocardiolipin (1-16:0, 2-18:1, 4-16:1) + phosphatidylcholine (1-16:1, 2-18:1)  (mitochondrial membrane)
   Genes: W0TJ01_KLUMD

772. MLCL (1-16:0, 2-18:1, 4-16:1):PC (1-18:0, 2-18:1) acyltransferase, mitochondrial membrane, EC 2.3.1.23
   monolysocardiolipin (1-16:0, 2-18:1, 4-16:1) + phosphatidylcholine (1-18:0, 2-18:1) → cardiolipin (1-16:0, 2-18:1, 3-18:1, 4-16:1) + 1-acylglycerophosphocholine (18:0)  (mitochondrial membrane)
   Genes: W0TJ01_KLUMD

773. MLCL (1-16:0, 2-18:1, 4-16:1):PC (1-18:0, 2-18:1) acyltransferase, mitochondrial membrane (reversible), EC 2.3.1.23
   cardiolipin (1-16:0, 2-18:1, 3-18:1, 4-16:1) + 1-acylglycerophosphocholine (18:0) → monolysocardiolipin (1-16:0, 2-18:1, 4-16:1) + phosphatidylcholine (1-18:0, 2-18:1)  (mitochondrial membrane)
   Genes: W0TJ01_KLUMD

774. MLCL (1-16:0, 2-18:1, 4-16:1):PC (1-18:1, 2-18:1) acyltransferase, mitochondrial membrane, EC 2.3.1.23
   monolysocardiolipin (1-16:0, 2-18:1, 4-16:1) + phosphatidylcholine (1-18:1, 2-18:1) → cardiolipin (1-16:0, 2-18:1, 3-18:1, 4-16:1) + 1-acylglycerophosphocholine (18:1)  (mitochondrial membrane)
   Genes: W0TJ01_KLUMD

775. MLCL (1-16:0, 2-18:1, 4-16:1):PC (1-18:1, 2-18:1) acyltransferase, mitochondrial membrane (reversible), EC 2.3.1.23
   cardiolipin (1-16:0, 2-18:1, 3-18:1, 4-16:1) + 1-acylglycerophosphocholine (18:1) → monolysocardiolipin (1-16:0, 2-18:1, 4-16:1) + phosphatidylcholine (1-18:1, 2-18:1)  (mitochondrial membrane)
   Genes: W0TJ01_KLUMD

776. MLCL (1-18:0, 2-16:1, 4-18:1):PC (1-18:1, 2-18:1) acyltransferase, mitochondrial membrane, EC 2.3.1.23
   monolysocardiolipin (1-18:0, 2-16:1, 4-18:1) + phosphatidylcholine (1-18:1, 2-18:1) → 1-acylglycerophosphocholine (18:1) + cardiolipin (1-18:0, 2-16:1, 3-18:1, 4-18:1)  (mitochondrial membrane)
   Genes: W0TJ01_KLUMD

777. MLCL (1-18:1, 2-16:1, 4-18:1):PC (1-18:1, 2-18:1) acyltransferase, mitochondrial membrane (reversible), EC 2.3.1.23
   1-acylglycerophosphocholine (18:1) + cardiolipin (1-18:1, 2-16:1, 3-18:1, 4-18:1) → monolysocardiolipin (1-18:1, 2-16:1, 4-18:1) + phosphatidylcholine (1-18:1, 2-18:1)  (mitochondrial membrane)
   Genes: W0TJ01_KLUMD

778. MLCL (1-18:1, 2-16:1, 4-18:1):PC (1-18:0, 2-18:1) acyltransferase, mitochondrial membrane, EC 2.3.1.23
   monolysocardiolipin (1-18:1, 2-16:1, 4-18:1) + phosphatidylcholine (1-18:0, 2-18:1) → 1-acylglycerophosphocholine (18:0) + cardiolipin (1-18:1, 2-16:1, 3-18:1, 4-18:1)  (mitochondrial membrane)
   Genes: W0TJ01_KLUMD

779. MLCL (1-16:0, 2-16:1, 4-18:1):PC (1-18:0, 2-18:1) acyltransferase, mitochondrial membrane (reversible), EC 2.3.1.23
   1-acylglycerophosphocholine (18:0) + cardiolipin (1-16:0, 2-16:1, 3-18:1, 4-18:1) → monolysocardiolipin (1-16:0, 2-16:1, 4-18:1) + phosphatidylcholine (1-18:0, 2-18:1)  (mitochondrial membrane)
   Genes: W0TJ01_KLUMD

780. MLCL (1-18:0, 2-16:1, 4-18:1):PC (1-18:0, 2-18:1) acyltransferase, mitochondrial membrane, EC 2.3.1.23
   monolysocardiolipin (1-18:0, 2-16:1, 4-18:1) + phosphatidylcholine (1-18:0, 2-18:1) → 1-acylglycerophosphocholine (18:0) + cardiolipin (1-18:0, 2-16:1, 3-18:1, 4-18:1)  (mitochondrial membrane)
   Genes: W0TJ01_KLUMD

781. MLCL (1-16:1, 2-16:1, 4-18:1):PC (1-18:0, 2-18:1) acyltransferase, mitochondrial membrane (reversible), EC 2.3.1.23
   1-acylglycerophosphocholine (18:0) + cardiolipin (1-16:1, 2-16:1, 3-18:1, 4-18:1) → monolysocardiolipin (1-16:1, 2-16:1, 4-18:1) + phosphatidylcholine (1-18:0, 2-18:1)  (mitochondrial membrane)
   Genes: W0TJ01_KLUMD

782. MLCL (1-16:0, 2-18:1, 4-18:1):PC (1-18:0, 2-18:1) acyltransferase, mitochondrial membrane, EC 2.3.1.23
   monolysocardiolipin (1-16:0, 2-18:1, 4-18:1) + phosphatidylcholine (1-18:0, 2-18:1) → 1-acylglycerophosphocholine (18:0) + cardiolipin (1-16:0, 2-18:1, 3-18:1, 4-18:1)  (mitochondrial membrane)
   Genes: W0TJ01_KLUMD

783. MLCL (1-18:0, 2-16:1, 4-18:1):PC (1-18:0, 2-18:1) acyltransferase, mitochondrial membrane (reversible), EC 2.3.1.23
   1-acylglycerophosphocholine (18:0) + cardiolipin (1-18:0, 2-16:1, 3-18:1, 4-18:1) → monolysocardiolipin (1-18:0, 2-16:1, 4-18:1) + phosphatidylcholine (1-18:0, 2-18:1)  (mitochondrial membrane)
   Genes: W0TJ01_KLUMD

784. MLCL (1-16:1, 2-18:1, 4-18:1):PC (1-18:0, 2-18:1) acyltransferase, mitochondrial membrane, EC 2.3.1.23
   monolysocardiolipin (1-16:1, 2-18:1, 4-18:1) + phosphatidylcholine (1-18:0, 2-18:1) → 1-acylglycerophosphocholine (18:0) + cardiolipin (1-16:1, 2-18:1, 3-18:1, 4-18:1)  (mitochondrial membrane)
   Genes: W0TJ01_KLUMD

785. MLCL (1-18:1, 2-16:1, 4-18:1):PC (1-18:0, 2-18:1) acyltransferase, mitochondrial membrane (reversible), EC 2.3.1.23
   1-acylglycerophosphocholine (18:0) + cardiolipin (1-18:1, 2-16:1, 3-18:1, 4-18:1) → monolysocardiolipin (1-18:1, 2-16:1, 4-18:1) + phosphatidylcholine (1-18:0, 2-18:1)  (mitochondrial membrane)
   Genes: W0TJ01_KLUMD

786. MLCL (1-18:1, 2-16:1, 4-18:1):PC (1-18:1, 2-18:1) acyltransferase, mitochondrial membrane, EC 2.3.1.23
   monolysocardiolipin (1-18:1, 2-16:1, 4-18:1) + phosphatidylcholine (1-18:1, 2-18:1) → 1-acylglycerophosphocholine (18:1) + cardiolipin (1-18:1, 2-16:1, 3-18:1, 4-18:1)  (mitochondrial membrane)
   Genes: W0TJ01_KLUMD

787. MLCL (1-16:0, 2-18:1, 4-18:1):PC (1-18:1, 2-16:1) acyltransferase, mitochondrial membrane (reversible), EC 2.3.1.23
   cardiolipin (1-16:0, 2-18:1, 3-16:1, 4-18:1) + 1-acylglycerophosphocholine (18:1) → monolysocardiolipin (1-16:0, 2-18:1, 4-18:1) + phosphatidylcholine (1-18:1, 2-16:1)  (mitochondrial membrane)
   Genes: W0TJ01_KLUMD